Organism: Aquarana catesbeiana. Proteins placed by automatic annotation (unreviewed entries).

Sub-pathway: 5-aminolevulinate from glycine
Step 1 of 1: 5-aminolevulinate synthase (EC 2.3.1.37). Genes: AB205_0102320 (A0A2G9SHL2)
  succinyl-CoA + glycine + H(+) = 5-aminolevulinate + CO2 + CoA [RHEA:12921]

Sub-pathway: coproporphyrinogen-III from 5-aminolevulinate
Step 1 of 4: porphobilinogen synthase (EC 4.2.1.24). Genes: AB205_0220140 (A0A2G9RYV6), AB205_0220130 (A0A2G9RZ66)
  2 5-aminolevulinate = porphobilinogen + 2 H2O + H(+) [RHEA:24064]

Not placed at a step:
Other members. Genes: AB205_0181450 (A0A2G9R8S2), AB205_0151570 (A0A2G9RB53)

Pathway: protoporphyrin-IX biosynthesis (porphyrin-containing compound metabolism) in Aquarana catesbeiana.
